Organism: Arabidopsis thaliana
Source: MapMan bin assignment (PLAZA 5.0)

Genes assigned to this bin (2):
- RbcX2 (Chaperonin-like RbcX protein)
- RbcX1 (Chaperonin-like RbcX protein)

MapMan bin: Photosynthesis > calvin cycle > ribulose-1,5-bisphosphat carboxylase/oxygenase (RuBisCo) activity > RuBisCo assembly > assembly factor (RbcX)
Identifier: 1.2.1.2.4
Parent bin: Photosynthesis > calvin cycle > ribulose-1,5-bisphosphat carboxylase/oxygenase (RuBisCo) activity > RuBisCo assembly
